Pathway: O-Antigen repeat unit biosynthesis - Arachidicoccus terrestris
KEGG pathway atee00542
Organism: Arachidicoccus terrestris (Prokaryotes > Bacteria > Bacteroidota > Arachidicoccus)
The steps and any description are KEGG's general ones. This genome's genes are matched to them by orthology.
Class: Metabolism > Glycan biosynthesis and metabolism

Genes
  K9M52_12435: undecaprenyl/decaprenyl-phosphate alpha-N-acetylglucosaminyl 1-phosphate transferase [K02851; EC 2.7.8.33, 2.7.8.35]
